Carbohydrate-active enzymes of one genome, by CAZy family (locus or protein name [GenBank protein]).
Glycoside Hydrolases (GH) in 25 proteins; GlycosylTransferases (GT) in 35 proteins; Carbohydrate Esterases (CE) in 3 proteins; Carbohydrate-Binding Modules (CBM) in 2 proteins

GH3
  BR10RB9215_C10519 [SBW13708.1]
GH9
  BR10RB9215_C20833 [SBW16163.1]
GH19
  BR10RB9215_C11529 [SBW14691.1]
GH23
  BR10RB9215_C10307 [SBW13501.1]
  BR10RB9215_C11095 [SBW14269.1]
  BR10RB9215_C11935 [SBW15087.1]
  BR10RB9215_C11191 [SBW14364.1]
  BR10RB9215_C10730 [SBW13914.1]
GH24
  BR10RB9215_C10840 [SBW14021.1]
  BR10RB9215_C10245 [SBW13440.1]
GH25
  BR10RB9215_C20303 [SBW15640.1]
  BR10RB9215_C11099 [SBW14273.1]
GH26
  BR10RB9215_C20454 [SBW15788.1]
GH102
  BR10RB9215_C11768 [SBW14921.1]
GH103
  BR10RB9215_C11901 [SBW15053.1]
  BR10RB9215_C11469 [SBW14632.1]
  BR10RB9215_C11100 [SBW14274.1]
  BR10RB9215_C21047 [SBW16369.1]
GH108
  BR10RB9215_C10496 [SBW13685.1]
GH140
  BR10RB9215_C20257 [SBW15594.1]
GHnc
  BR10RB9215_C21046 (Virb1) [SBW16368.1]
  BR10RB9215_C10837 [SBW14018.1]
  BR10RB9215_C20911 [SBW16234.1]
GT2
  BR10RB9215_C20250 [SBW15587.1]
  BR10RB9215_C21078 [SBW16400.1]
  BR10RB9215_C10771 [SBW13952.1]
  BR10RB9215_C10389 [SBW13581.1]
  BR10RB9215_C12177 [SBW15325.1]
  BR10RB9215_C10002 [SBW13198.1]
  BR10RB9215_C10207 [SBW13402.1]
  BR10RB9215_C20253 [SBW15590.1]
  BR10RB9215_C20451 [SBW15785.1]
  BR10RB9215_C21106 [SBW16428.1]
GT2+GT4
  BR10RB9215_C10242 (fragment) [SBW13437.1]
GT4
  BR10RB9215_C11182 [SBW14355.1]
  BR10RB9215_C10244 (fragment) [SBW13439.1]
  BR10RB9215_C20245 [SBW15582.1]
  BR10RB9215_C20244 [SBW15581.1]
  BR10RB9215_C20255 [SBW15592.1]
  BR10RB9215_C20243 [SBW15580.1]
GT19
  BR10RB9215_C10787 (LpxB) [SBW13968.1]
GT25
  BR10RB9215_C10026 [SBW13222.1]
  BR10RB9215_C11151 [SBW14325.1]
GT25+GT121
  BR10RB9215_C10282 [SBW13477.1]
GT26
  BR10RB9215_C21076 [SBW16398.1]
GT28
  BR10RB9215_C11083 (MurG) [SBW14257.1]
GT30
  BR10RB9215_C20722 (KdtA) [SBW16054.1]
GT32
  BR10RB9215_C10590 [SBW13777.1]
GT51
  BR10RB9215_C10557 [SBW13744.1]
  BR10RB9215_C10256 [SBW13451.1]
  BR10RB9215_C11424 [SBW14587.1]
  BR10RB9215_C11983 [SBW15135.1]
GT84+GH189+GH94
  BR10RB9215_C11977 [SBW15129.1]
GT102+GT103
  BR10RB9215_C10204 [SBW13399.1]
GT119
  BR10RB9215_C11084 (FtsW) [SBW14258.1]
CE4
  BR10RB9215_C10048 [SBW13244.1]
CE9
  BR10RB9215_C20095 (NagA) [SBW15434.1]
CE11
  BR10RB9215_C11075 (LpxC) [SBW14249.1]
CBM50
  BR10RB9215_C10133 [SBW13329.1]
  BR10RB9215_C10528 [SBW13717.1]

The entry described above is Brucella sp. 10RB9215.